A KEGG organism pathway
Organism: Turicibacter bilis (Prokaryotes > Bacteria > other Bacillota > Turicibacter)
The steps and any description are KEGG's general ones. This genome's genes are matched to them by orthology.

Reactions:
* Malonyl-CoA + Acyl-carrier protein => Malonyl-[acyl-carrier protein]. Malonyl-CoA + Acyl-carrier protein <=> CoA + Malonyl-[acyl-carrier protein] (R01626, EC 2.3.1.39). Catalysed by [acyl-carrier-protein] S-malonyltransferase: fabD (J0J69_10300).
* Apo-[acyl-carrier protein] => Acyl-carrier protein. CoA + Apo-[acyl-carrier protein] <=> Adenosine 3',5'-bisphosphate + Acyl-carrier protein (R01625, EC 2.7.8.7). Catalysed by holo-[acyl-carrier protein] synthase: acpS (J0J69_10470).

Other genes on the map:
* acpP (J0J69_09955): acyl carrier protein [K02078]

Name of this pathway: Mycolic acid biosynthesis - Turicibacter bilis
KEGG pathway tbb00074
Class: Metabolism > Lipid metabolism

Mycolic acids are alpha-alkyl, beta-hydroxy long-chain fatty acids, which are essential components of the cell walls of mycobacteria and related bacteria such as Nocardia and Rhodococcus. The structures of mycolic acids are composed of a meromycolic chain and an alpha-branch. Functional groups and carbon chain lengths vary depending on the genus, species and strain levels of bacteria. Corynebacteria also synthesize mycolic acids, called corynomycolic acids, which are shorter and less modified than mycobacterial mycolic acids. In mycobacteria, the biosynthetic pathway starts with de novo synthesis and elongation of fatty acids by FAS I and FAS II, respectively. FAS II products undergo further elongation, desaturation and modification to produce meromycolic acids, while carboxylation of very-long-chain acyl-CoA further elongated by FAS I yields carboxyacyl-CoA (alpha-branch). Mycolic beta-ketoester formed by condensation of the activated meromycolic chain and the carboxylated acyl chain, upon reduction, leads to the mature mycolate, TMM (trehalose monomycolate). Mycolyltransferase (Ag85) then catalyzes the transfer of a mycolate from TMM to the cell wall arabinogalactan and to other TMMs to form mAGP and TDM (trehalose dimycolate), respectively.
